One subsystem of EMBL GEMs Paenibacillus macerans 8244, a genome-scale metabolic model of Paenibacillus macerans 8244: 3 reactions.
The model file names no subsystems; reactions are grouped by the subsystem or pathway that their identifiers have in BiGG, VMH, KEGG or MetaCyc, so a group may be only a fragment of its pathway.

1. FAO10
   ATP + 9 CoA + 7 FAD + 8 H2O + 8 NAD+ + Octadecenoate (n-C18:1) → 9 Acetyl-CoA + AMP + 7 FADH2 + 8 H+ + 8 NADH + Diphosphate  (cytosol)

2. PLIPA1E180, EC 3.1.1.32
   H2O + Phosphatidylethanolamine (dioctadecanoyl, n-C18:0) → 2-Acyl-sn-glycero-3-phosphoethanolamine (n-C18:0) + H+ + Octadecanoate (n-C18:0)  (cytosol)

3. Fatty acid oxidation (octadecanoate)
   ATP + 9 CoA + 8 FAD + 8 H2O + 8 NAD+ + Octadecanoate (n-C18:0) → 9 Acetyl-CoA + AMP + 8 FADH2 + 8 H+ + 8 NADH + Diphosphate  (cytosol)

Subsystem: Fatty Acid Metabolism